Organism: Mus musculus
Source: Rat Genome Database disease ontology annotations
Evidence codes: ISO sequence orthology

Genes annotated directly (1):
- Pdcd1 (programmed cell death 1): ISO from ClinVar; ISO from OMIM

Disease: infantile onset multisystem autoimmune disease 4
An infantile onset multisystem autoimmune disease characterized by onset of various autoimmune diseases in early childhood that has material basis in homozygous mutation in the PDCD1 gene on chromosome 2q37.
Identifier: DOID:0061163
Synonyms: AIMTBS; autoimmune disease with susceptibility to mycobacterium tuberculosis
Parent terms: is a autosomal recessive disease; is a infantile onset multisystem autoimmune disease; is a tuberculosis
